Protein translocation > nucleus > nucleocytoplasmic transport > cargo receptor activities
Malus domestica, MapMan bin assignment (PLAZA 5.0)

Identifier: 23.5.1.2
Parent bin: Protein translocation > nucleus > nucleocytoplasmic transport
Child terms with annotated genes: Protein translocation > nucleus > nucleocytoplasmic transport > cargo receptor activities > import karyopherin (IMPA) (8); Protein translocation > nucleus > nucleocytoplasmic transport > cargo receptor activities > export karyopherin (XPO2) (2); Protein translocation > nucleus > nucleocytoplasmic transport > cargo receptor activities > export karyopherin (XPO3/XPOT) (2); Protein translocation > nucleus > nucleocytoplasmic transport > cargo receptor activities > transport karyopherin (XPO4) (1); Protein translocation > nucleus > nucleocytoplasmic transport > cargo receptor activities > transport karyopherin (XPO5) (2); Protein translocation > nucleus > nucleocytoplasmic transport > cargo receptor activities > export karyopherin (XPO7) (2); Protein translocation > nucleus > nucleocytoplasmic transport > cargo receptor activities > transport karyopherin (TNPO3) (3); Protein translocation > nucleus > nucleocytoplasmic transport > cargo receptor activities > transport karyopherin (PLANTKAP) (2); Protein translocation > nucleus > nucleocytoplasmic transport > cargo receptor activities > import karyopherin (IMB1) (6); Protein translocation > nucleus > nucleocytoplasmic transport > cargo receptor activities > import karyopherin (IMB2) (2); Protein translocation > nucleus > nucleocytoplasmic transport > cargo receptor activities > import karyopherin (IMB3) (6); Protein translocation > nucleus > nucleocytoplasmic transport > cargo receptor activities > import karyopherin (IMB4) (2); Protein translocation > nucleus > nucleocytoplasmic transport > cargo receptor activities > import karyopherin (IMB5) (1); Protein translocation > nucleus > nucleocytoplasmic transport > cargo receptor activities > import karyopherin (KA120) (2); Protein translocation > nucleus > nucleocytoplasmic transport > cargo receptor activities > import karyopherin (SAD2/EMA1) (2); Protein translocation > nucleus > nucleocytoplasmic transport > cargo receptor activities > export karyopherin (XPO1) (2)

Protein translocation > nucleus > nucleocytoplasmic transport > cargo receptor activities > import karyopherin (IMPA) (8):
MD16G1159100, MD12G1123100, MD12G1204400, MD12G1208700, MD07G1209900, MD13G1158900, MD04G1196000, MD04G1192100

Protein translocation > nucleus > nucleocytoplasmic transport > cargo receptor activities > export karyopherin (XPO2) (2):
- MD01G1083100
- MD07G1151800

Protein translocation > nucleus > nucleocytoplasmic transport > cargo receptor activities > export karyopherin (XPO3/XPOT) (2):
MD09G1181500 MD17G1167700

Protein translocation > nucleus > nucleocytoplasmic transport > cargo receptor activities > transport karyopherin (XPO4) (1):
- MD04G1230100

Protein translocation > nucleus > nucleocytoplasmic transport > cargo receptor activities > transport karyopherin (XPO5) (2):
- MD12G1232900
- MD04G1216400

Protein translocation > nucleus > nucleocytoplasmic transport > cargo receptor activities > export karyopherin (XPO7) (2):
MD02G1207800, MD07G1118000

Protein translocation > nucleus > nucleocytoplasmic transport > cargo receptor activities > transport karyopherin (TNPO3) (3):
MD09G1000300, MD06G1183500, MD14G1189400

Protein translocation > nucleus > nucleocytoplasmic transport > cargo receptor activities > transport karyopherin (PLANTKAP) (2):
MD15G1386700, MD16G1139700

Protein translocation > nucleus > nucleocytoplasmic transport > cargo receptor activities > import karyopherin (IMB1) (6):
MD14G1134000, MD07G1294100, MD04G1163100, MD01G1223400, MD06G1112600, MD12G1176600

Protein translocation > nucleus > nucleocytoplasmic transport > cargo receptor activities > import karyopherin (IMB2) (2):
- MD05G1125000
- MD10G1127800

Protein translocation > nucleus > nucleocytoplasmic transport > cargo receptor activities > import karyopherin (IMB3) (6):
MD03G1004600, MD03G1004700, MD05G1225200, MD11G1005300, MD11G1005500, MD11G1005800

Protein translocation > nucleus > nucleocytoplasmic transport > cargo receptor activities > import karyopherin (IMB4) (2):
- MD08G1234100
- MD15G1425400

Protein translocation > nucleus > nucleocytoplasmic transport > cargo receptor activities > import karyopherin (IMB5) (1):
MD16G1051700

Protein translocation > nucleus > nucleocytoplasmic transport > cargo receptor activities > import karyopherin (KA120) (2):
MD04G1000400, MD04G1000200

Protein translocation > nucleus > nucleocytoplasmic transport > cargo receptor activities > import karyopherin (SAD2/EMA1) (2):
MD00G1128300, MD04G1028800

Protein translocation > nucleus > nucleocytoplasmic transport > cargo receptor activities > export karyopherin (XPO1) (2):
MD07G1307000, MD01G1234500
